A KEGG organism pathway
Organism: Alternaria dauci (Eukaryotes > Fungi > Ascomycetes > Dothideomycetes)
Derived from the reference map by orthology, which does not show that the pathway is active here.

Reaction sequence 1 (genes listed for only part of it)
(1) 1-Phosphatidyl-D-myo-inositol => (GlcNAc)1 (Ino-P)1. UDP-N-acetyl-D-glucosamine + 1-Phosphatidyl-D-myo-inositol <=> UDP + G00143 (R05916, EC 2.4.1.198). Catalysed by phosphatidylinositol N-acetylglucosaminyltransferase subunit A: ACET3X_001256 (96081578); phosphatidylinositol N-acetylglucosaminyltransferase subunit H: ACET3X_009394 (96089716); phosphatidylinositol N-acetylglucosaminyltransferase subunit C: ACET3X_005523 (96085845); phosphatidylinositol N-acetylglucosaminyltransferase subunit Q: ACET3X_000668 (96080990); phosphatidylinositol N-acetylglucosaminyltransferase subunit P: ACET3X_008744 (96089066); dolichol phosphate-mannose biosynthesis regulatory protein: ACET3X_004806 (96085128).
(2) (GlcNAc)1 (Ino-P)1 => (GlcN)1 (Ino-P)1. G00143 + H2O <=> G00144 + Acetate (R05917, EC 3.5.1.89). Catalysed by N-acetylglucosaminylphosphatidylinositol deacetylase: ACET3X_004290 (96084612).
(3) (GlcN)1 (Ino-P)1 => (GlcN)1 (Ino(acyl)-P)1. Reaction R05918. No gene is listed for this step.
(4) (GlcN)1 (Ino(acyl)-P)1 => (GlcN)1 (Ino(acyl)-P)1 (Man)1. Dolichyl phosphate D-mannose + G00145 <=> Dolichyl phosphate + G00146 (R05919, EC 2.4.1.-). Catalysed by GPI mannosyltransferase 1 subunit M: ACET3X_005345 (96085667).
(5) (GlcN)1 (Ino(acyl)-P)1 (Man)1 <=> (GlcN)1 (Ino(acyl)-P)1 (Man)2. Reaction R12350. No gene is listed for this step.
(6) (GlcN)1 (Ino(acyl)-P)1 (Man)2 <=> (GlcN)1 (Ino(acyl)-P)1 (Man)2 (EtN)1 (P)1. G13128 + Phosphatidylethanolamine <=> G00148 + 1,2-Diacyl-sn-glycerol (R12351, EC 2.7.-.-). Catalysed by GPI ethanolamine phosphate transferase 1: ACET3X_000422 (96080744).
(7) (GlcN)1 (Ino(acyl)-P)1 (Man)2 (EtN)1 (P)1 => (GlcN)1 (Ino(acyl)-P)1 (Man)3 (EtN)1 (P)1. Dolichyl phosphate D-mannose + G00148 <=> Dolichyl phosphate + G00149 (R05922, EC 2.4.1.-). Catalysed by GPI mannosyltransferase 3: ACET3X_004106 (96084428).
(8) (GlcN)1 (Ino(acyl)-P)1 (Man)3 (EtN)1 (P)1 => (GlcN)1 (Ino(acyl)-P)1 (Man)3 (EtN)2 (P)2. Phosphatidylethanolamine + G00149 <=> 1,2-Diacyl-sn-glycerol + G13044 (R08107, EC 2.7.-.-). Catalysed by GPI ethanolamine phosphate transferase 2/3 subunit F: ACET3X_004572 (96084894); GPI ethanolamine phosphate transferase 3 subunit O: ACET3X_006296 (96086618).
(9) (GlcN)1 (Ino(acyl)-P)1 (Man)3 (EtN)2 (P)2 => (GlcN)1 (Ino(acyl)-P)1 (Man)3 (EtN)3 (P)3. Phosphatidylethanolamine + G13044 <=> 1,2-Diacyl-sn-glycerol + G13152 (R12702, EC 2.7.-.-). Catalysed by GPI ethanolamine phosphate transferase 2/3 subunit F: ACET3X_004572; ethanolamine phosphate transferase 2 subunit G: ACET3X_008536 (96088858).

Reaction sequence 2 (genes listed for only part of it)
(1) C22970 => C22971. C22970 + H2O <=> C22971 + Hexadecanoic acid (R13398, EC 3.-.-.-). Catalysed by GPI inositol-deacylase: ACET3X_005970 (96086292).
(2) C22971 => C22963. C22971 + H2O <=> C22963 + Ethanolamine phosphate (R13399, EC 3.1.-.-). Catalysed by ethanolamine phosphate phosphodiesterase: ACET3X_002191 (96082513), ACET3X_006572 (96086894).
(3) C22963 => C22964. C22963 + H2O <=> C22964 + Unsaturated fatty acid (R13394, EC 3.1.1.-). Catalysed by post-GPI attachment to proteins factor 3: ACET3X_000962 (96081284).
(4) C22964 => C22965. Reaction R13396. No gene is listed for this step.

Further reactions
  Dolichyl phosphate D-mannose + (GlcN)1 (Ino(acyl)-P)1 (Man)3 (EtN)1 (P)1 => (GlcN)1 (Ino(acyl)-P)1 (Man)4 (EtN)1 (P)1. Dolichyl phosphate D-mannose + G00149 <=> Dolichyl phosphate + G00140 (R07129, EC 2.4.1.-). Catalysed by GPI mannosyltransferase 4: ACET3X_008530 (96088852).
  (GlcN)1 (Ino(acyl)-P)1 (Man)4 (EtN)1 (P)1 + Phosphatidylethanolamine => (GlcN)1 (Ino(acyl)-P)1 (Man)4 (EtN)2 (P)2. Phosphatidylethanolamine + G00140 <=> 1,2-Diacyl-sn-glycerol + G00141 (R05923, EC 2.7.-.-). Catalysed by GPI ethanolamine phosphate transferase 2/3 subunit F: ACET3X_004572; GPI ethanolamine phosphate transferase 3 subunit O: ACET3X_006296.
  (GlcN)1 (Ino(acyl)-P)1 (Man)4 (EtN)2 (P)2 + Phosphatidylethanolamine => (GlcN)1 (Ino(acyl)-P)1 (Man)4 (EtN)3 (P)3. Phosphatidylethanolamine + G00141 <=> 1,2-Diacyl-sn-glycerol + G00151 (R05924, EC 2.7.-.-). Catalysed by GPI ethanolamine phosphate transferase 2/3 subunit F: ACET3X_004572; ethanolamine phosphate transferase 2 subunit G: ACET3X_008536.
  C22972 => Hexadecanoic acid + C22966. C22972 + H2O <=> C22966 + Hexadecanoic acid (R12687, EC 3.-.-.-). Catalysed by GPI inositol-deacylase: ACET3X_005970.
  C22966 => C22967. C22966 + H2O <=> C22967 + Unsaturated fatty acid (R13395, EC 3.1.1.-). Catalysed by post-GPI attachment to proteins factor 3: ACET3X_000962.
  Cerotoyl-CoA + C22967 => C22968. C22967 + Cerotoyl-CoA <=> C22968 + CoA (R13397). Catalysed by membrane-bound O-acyltransferase GUP1_2: ACET3X_001072 (96081394).

Other genes on the map
  ACET3X_000579 (96080901): GPI-anchor transamidase subunit GAA1 [K05289]
  ACET3X_001693 (96082015): GPI-anchor transamidase subunit K [K05290]
  ACET3X_005384 (96085706): GPI-anchor transamidase subunit S [K05291]
  ACET3X_001629 (96081951): GPI-anchor transamidase subunit T [K05292]
  ACET3X_004881 (96085203): GPI-anchor transamidase subunit U [K05293]

The pathway described above: Glycosylphosphatidylinositol (GPI)-anchor biosynthesis - Alternaria dauci
KEGG pathway adac00563
Class: Metabolism > Glycan biosynthesis and metabolism

Cell surface proteins can be attached to the cell membrane via the glycolipid structure called glycosylphosphatidylinositol (GPI) anchor. Hundreds of GPI-anchored proteins have been identified in many eukaryotes ranging from protozoa and fungi to mammals. All protein-linked GPI anchors share a common core structure, characterized by the substructure Man (a1-4) GlcN (a1-6) myo-inositol-1P-lipid. Biosynthesis of GPI anchors proceeds in three stages: (i) preassembly of a GPI precursor in the ER membrane, (ii) attachment of the GPI to the C-terminus of a newly synthesized protein in the lumen of the ER, and (iii) lipid remodeling and/or carbohydrate side-chain modifications in the ER and the Golgi. Defects of GPI anchor biosynthesis gene result in a genetic disorder, paroxysmal nocturnal hemoglobinuria.
